# Lipid metabolism > galactolipid and sulfolipid biosynthesis > monogalactosyldiacylglycerol synthase (MGD)

Organism: Allium sativum
Source: MapMan bin assignment (PLAZA 5.0)

Genes assigned to this bin (2):
- Asa2G07088
- Asa3G03345

Identifier: 5.3.2
Parent bin: Lipid metabolism > galactolipid and sulfolipid biosynthesis
